Retinol metabolism in Secundilactobacillus pentosiphilus
Subsystem of Lactobacillus sp. IWT25 strain IWT25 (Tjmoutinho/Lactobacillus), a genome-scale metabolic model of Secundilactobacillus pentosiphilus. It holds 4 reactions and 9 genes.
The model file names no subsystems; reactions are grouped by the subsystem or pathway that their identifiers have in BiGG, VMH, KEGG or MetaCyc, so a group may be only a fragment of its pathway.

- Palmitoyl-CoA + Retinol <-> CoA + Retinol palmitate in the cytosol. Palmitoyl-CoA:retinol O-acyltransferase (EC 2.3.1.76), encoded by 1714682_._3_._peg_._2496.
- Retinol + Acyl-CoA <-> CoA + H+ + Retinyl ester in the cytosol. Acyl-CoA:retinol O-acyltransferase (EC 2.3.1.76), encoded by 1714682_._3_._peg_._2496.
- NAD + Retinol <-> NADH + H+ + Retinal in the cytosol. Retinol:NAD+ oxidoreductase (EC 1.1.1.1, 1.1.1.105), encoded by 1714682_._3_._peg_._1123 or 1714682_._3_._peg_._1174 or 1714682_._3_._peg_._1248 or 1714682_._3_._peg_._1687 or 1714682_._3_._peg_._1758 or 1714682_._3_._peg_._1985 or 1714682_._3_._peg_._2029 or 1714682_._3_._peg_._205.
- Palmitoyl-CoA + 11-cis-Retinol <-> CoA + 11-cis-Retinyl palmitate in the cytosol. Palmitoyl-CoA:retinol O-acyltransferase (EC 2.3.1.76), encoded by 1714682_._3_._peg_._2496.

Genes: 1714682_._3_._peg_._2496, 1714682_._3_._peg_._1123, 1714682_._3_._peg_._1174, 1714682_._3_._peg_._1248, 1714682_._3_._peg_._1687, 1714682_._3_._peg_._1758, 1714682_._3_._peg_._1985, 1714682_._3_._peg_._2029, 1714682_._3_._peg_._205